Organism: Camelina sativa
Source: PlantRegMap
Method: promoter motif matches that lie in conserved elements or pass the FunTFBS conservation filter

Targets with a functional binding site (FunTFBS) (37):
Csa02g011020, Csa02g048890, Csa02g054550, Csa03g018300, Csa04g007800, Csa04g035960, Csa06g002420, Csa06g005780, Csa06g024350, Csa07g045920, Csa07g053900, Csa07g057290, Csa07g058240, Csa08g055400, Csa09g004620, Csa09g068410, Csa09g079480, Csa10g006750, Csa11g059760, Csa12g029910, Csa12g081610, Csa13g018470, Csa13g022110, Csa13g052850, Csa14g001780,
Csa14g017590, Csa14g034690, Csa14g035870, Csa15g017600, Csa16g025370, Csa16g048750, Csa16g053280, Csa17g023950, Csa17g035770, Csa18g026620, Csa19g028980, Csa20g066880

Regulon: Csa15g048440 targets
